Organism: Roseovarius mucosus. Proteins placed by automatic annotation (unreviewed entries).

Sub-pathway: sirohydrochlorin from precorrin-2
Step 1 of 1: precorrin-2 dehydrogenase (EC 1.3.1.76). Genes: cysG (ROSMUCSMR3_00397, A0A1V0RJX4)
  precorrin-2 + NAD(+) = sirohydrochlorin + NADH + 2 H(+) [RHEA:15613]

Not placed at a step:
Other members. Genes: cobA (ROSMUCSMR3_00672, A0A1V0RK63)

Pathway: siroheme biosynthesis (porphyrin-containing compound metabolism) in Roseovarius mucosus.
